# Protein processing in endoplasmic reticulum - Bradyrhizobium daqingense
KEGG pathway bdg04141
Organism: Bradyrhizobium daqingense (Prokaryotes > Bacteria > Alphaproteobacteria > Bradyrhizobium)
Derived from the reference map by orthology, which does not show that the pathway is active here.
Only part of this genome's gene assignments is listed here.
Class: Genetic Information Processing > Folding, sorting and degradation

## Genes
* htpG (LPJ38_09570): molecular chaperone HtpG [K04079]
* LPJ38_29290: Hsp20/alpha crystallin family protein [K13993]
